Pathway: C5-Branched dibasic acid metabolism - Methanosarcina acetivorans
KEGG pathway mac00660
Organism: Methanosarcina acetivorans (Prokaryotes > Archaea > Methanobacteriota > Methanosarcina)
Genes are placed on KEGG's reference pathway by orthology. The organism may not use every step.
Class: Metabolism > Carbohydrate metabolism

[Isoleucine biosynthesis, pyruvate => 2-oxobutanoate (module M00535, complete in this genome)]
1) Pyruvate => (R)-2-Methylmalate. Acetyl-CoA + Pyruvate + H2O <=> (R)-2-Methylmalate + CoA (R07399, EC 2.3.3.21). Catalysed by (R)-citramalate synthase: leuA (MA_3793).
2) (R)-2-Methylmalate <=> 2-Methylmaleate. (R)-2-Methylmalate <=> 2-Methylmaleate + H2O (R03896, EC 4.2.1.35). Catalysed by 3-isopropylmalate/(R)-2-methylmalate dehydratase large subunit: MA_1393; 3-isopropylmalate/(R)-2-methylmalate dehydratase small subunit: leuD (MA_0202).
3) 2-Methylmaleate <=> D-erythro-3-Methylmalate. 2-Methylmaleate + H2O <=> D-erythro-3-Methylmalate (R03898, EC 4.2.1.35). Catalysed by 3-isopropylmalate/(R)-2-methylmalate dehydratase large subunit: MA_1393; 3-isopropylmalate/(R)-2-methylmalate dehydratase small subunit: leuD.
4) D-erythro-3-Methylmalate <=> 2-Oxobutanoate. 2-Oxobutanoate + CO2 + NADH + H+ <=> D-erythro-3-Methylmalate + NAD+ (R00994, EC 1.1.1.85). Catalysed by 3-isopropylmalate dehydrogenase: leuB (MA_0201).

[Further reactions]
* Pyruvate => (S)-2-Acetolactate. (S)-2-Acetolactate + CO2 <=> 2 Pyruvate (R00226, EC 2.2.1.6). Catalysed by acetolactate synthase I/II/III large subunit: MA_1354, MA_1958, MA_3792; acetolactate synthase I/III small subunit: MA_3791.
* (S)-2-Acetolactate => (R)-Acetoin. (S)-2-Acetolactate <=> (R)-Acetoin + CO2 (R02948, EC 4.1.1.5). Catalysed by acetolactate decarboxylase: aldC (MA_3744), aldC (MA_3746).

[Compounds on the reference map, across all species]
Pyruvate; Acetyl-CoA; L-Glutamate; 2-Oxoglutarate; Acetate; Glyoxylate; Propanoyl-CoA; 2-Oxobutanoate; cis-Aconitate; Itaconate; Itaconyl-CoA; 4-Methylene-L-glutamate; (R)-Acetoin; (3S)-Citramalyl-CoA; 4-Methylene-L-glutamine; Mesaconate; 2-Methylmaleate; trans-Aconitate; (R)-2-Methylmalate; (S)-2-Methylmalate; 2-Hydroxyglutarate; Propanoyl phosphate; L-threo-3-Methylaspartate; (S)-2-Acetolactate; L-erythro-3-Methylmalyl-CoA; 2-Methylfumaryl-CoA; L-threo-3-Methylmalate; Methyloxaloacetate; D-threo-3-Methylmalate; D-erythro-3-Methylmalate; Parapyruvate; 4-Hydroxy-4-methylglutamate; 4-Methylene-2-oxoglutarate; 4-Methyl-L-glutamate; 2-Hydroxyparaconate

[Modules complete in this genome]
* Isoleucine biosynthesis, pyruvate => 2-oxobutanoate (M00535)

[Related pathways]
* Glycolysis / Gluconeogenesis; Citrate cycle (TCA cycle); Alanine, aspartate and glutamate metabolism; Valine, leucine and isoleucine biosynthesis; Pyruvate metabolism; Propanoate metabolism; Nicotinate and nicotinamide metabolism
